One subsystem of KBase model GCF_000191585.1, a genome-scale metabolic model of Methanobacterium lacus: 3 reactions and 2 genes.
The model file names no subsystems; reactions are grouped by the subsystem or pathway that their identifiers have in BiGG, VMH, KEGG or MetaCyc, so a group may be only a fragment of its pathway.

1. 1D-myo-Inositol 1-phosphate phosphohydrolase, EC 3.1.3.25
   H2O + Inositol 1-phosphate → Phosphate + L-Inositol  (cytosol)
   Genes: METBO_RS11595

2. myo-Inositol-1-phosphate synthase
   Inositol 1-phosphate ⇌ D-glucose-6-phosphate  (cytosol)
   Genes: METBO_RS02025

3. 1D-myo-Inositol 4-phosphate phosphohydrolase, EC 3.1.3.25
   H2O + Inositol 4-phosphate → Phosphate + L-Inositol  (cytosol)
   Genes: METBO_RS11595

Subsystem: Inositol phosphate metabolism